# Protein homeostasis > ubiquitin-proteasome system > 26S proteasome > 20S core particle

Organism: Oryza sativa Japonica Group
Source: MapMan bin assignment (MapMan store resource 541)

Protein homeostasis > ubiquitin-proteasome system > 26S proteasome > 20S core particle > alpha-type components (13):
LOC107278560, LOC4327357, LOC4328215, LOC4330075, LOC4331828, LOC4333000, LOC4339169, LOC4340253, LOC4340285, LOC4343891, LOC4346245, LOC4347710, LOC4350922

Protein homeostasis > ubiquitin-proteasome system > 26S proteasome > 20S core particle > beta-type components (10):
- LOC4347573 (proteasome subunit beta type-4)
- LOC4346117 (proteasome subunit beta type-1-like)
- LOC4340166 (proteasome subunit beta type-5-A)
- LOC4328517 (proteasome subunit beta type-3-like)
- LOC4333803 (proteasome subunit beta type-2-like)
- LOC4330861 (proteasome subunit beta type-6)
- LOC4341637 (proteasome subunit beta type-3-like)
- LOC4340065 (proteasome subunit beta type-6)
- LOC4347507 (proteasome subunit beta type-1-like)
- LOC4338009 (proteasome subunit beta type-7-A)

Protein homeostasis > ubiquitin-proteasome system > 26S proteasome > 20S core particle > assembly (9):
LOC4324590, LOC4331035, LOC4333335, LOC4334232, LOC4340828, LOC4346694, LOC4348550, LOC4351683, LOC_Os02g55720

Identifier: 19.2.5.1
Parent bin: Protein homeostasis > ubiquitin-proteasome system > 26S proteasome
Child terms with annotated genes: Protein homeostasis > ubiquitin-proteasome system > 26S proteasome > 20S core particle > alpha-type components (13); Protein homeostasis > ubiquitin-proteasome system > 26S proteasome > 20S core particle > beta-type components (10); Protein homeostasis > ubiquitin-proteasome system > 26S proteasome > 20S core particle > assembly (9)
